Glycerophospholipid metabolism in Butyrivibrio proteoclasticus B316

Class: Membrane lipid metabolism. Proteins placed by automatic annotation (unreviewed entries).

Member: glycerol-3-phosphate dehydrogenase [NAD(P)(+)] (EC 1.1.1.94); glycerol-3-phosphate dehydrogenase (NAD(+)) (EC 1.1.1.8). Genes: gpsA (bpr_I1540, E0RV07)
  sn-glycerol 3-phosphate + NAD(+) = dihydroxyacetone phosphate + NADH + H(+) [RHEA:11092]
  sn-glycerol 3-phosphate + NADP(+) = dihydroxyacetone phosphate + NADPH + H(+) [RHEA:11096]
